One subsystem of AGORA2 Yokenella regensburgei ATCC 43003, a genome-scale metabolic model of Yokenella regensburgei ATCC 43003, version 2.01: 15 reactions and 17 genes.

1. 3,4-Dihydroxy-2-butanone-4-phosphate synthase, EC 4.1.99.12
   D-ribulose 5-phosphate(2-) => 3,4-dihydroxy-2-butanone 4-phosphate + Formate + H+  (cytosol)
   Genes: 1002368.3.1633_6.peg
   MetaNetX MNXR26412

2. riboflavin synthase, EC 2.5.1.9
   4-(1-D-Ribitylamino)-5-aminouracil + 3,4-dihydroxy-2-butanone 4-phosphate => 6,7-Dimethyl-8-(1-D-ribityl)lumazine + 2 H2O + phosphate  (cytosol)
   Genes: 1002368.3.2098_8.peg
   MetaNetX MNXR82301

3. riboflavin synthase, EC 2.5.1.9
   2 6,7-Dimethyl-8-(1-D-ribityl)lumazine => 4-(1-D-Ribitylamino)-5-aminouracil + Riboflavin  (cytosol)
   Genes: 1002368.3.3354_10.peg
   MetaNetX MNXR84099

4. Riboflavin Kinase, EC 2.7.1.26
   ATP + Riboflavin => ADP + FMN + H+  (cytosol)
   Genes: 1002368.3.502_17_19.peg
   KEGG R00549; MetaNetX MNXR103429

5. FMN Adenylyltransferase, EC 2.7.7.2
   ATP + FMN + H+ => FAD + Diphosphate  (cytosol)
   Genes: 1002368.3.502_17_19.peg
   Rhea 17240; KEGG R00161; MetaNetX MNXR95501

6. FMN reductase, EC 1.5.1.29
   FMN + H+ + NADH => Reduced FMN + NAD+  (cytosol)
   Genes: g.23117.CDS.2499
   MetaNetX MNXR69003

7. Ferroxidase, EC 1.16.3.1
   4 Fe2+ + 4 H+ + O2 => 4 Fe3+ + 2 H2O  (cytosol)
   Genes: g.23117.CDS.2474
   MetaNetX MNXR2250

8. GTP cyclohydrolase II, EC 3.5.4.25
   GTP + 3 H2O => 2,5-Diamino-6-hydroxy-4-(5-phosphoribosylamino)-pyrimidine + Formate + 2 H+ + Diphosphate  (cytosol)
   Genes: 1002368.3.2974.peg
   MetaNetX MNXR2835

9. diaminohydroxyphosphoribosylaminopyrimidine deaminase, EC 3.5.4.26
   2,5-Diamino-6-hydroxy-4-(5-phosphoribosylamino)-pyrimidine + H2O + H+ => 5-Amino-6-(5-phosphoribosylamino)uracil + Ammonium  (cytosol)
   Genes: ((g.23117.CDS.3031 or g.23117.CDS.2099) and (g.23117.CDS.3031 or g.23117.CDS.2099)) or g.23117.CDS.354
   MetaNetX MNXR82287

10. 5-amino-6-(5-phosphoribosylamino)uracil reductase, EC 1.1.1.193
   5-Amino-6-(5-phosphoribosylamino)uracil + H+ + NADPH => 5-Amino-6-(5-phosphoribitylamino)uracil + NADP+  (cytosol)
   Genes: 1002368.3."2097_2_5.peg or 1002368.3.3854_2_5".peg
   MetaNetX MNXR745

11. pyrimidine phosphatase, EC 3.1.3.-
   5-Amino-6-(5-phosphoribitylamino)uracil + H2O => 4-(1-D-Ribitylamino)-5-aminouracil + phosphate  (cytosol)
   MetaNetX MNXR4352

12. GTP cyclohydrolase II (25drapp), EC 3.5.4.25
   GTP + 3 H2O => 2,5-Diamino-6-(ribosylamino)-4-(3H)-pyrimidinone 5-phosphate + Formate + 2 H+ + Diphosphate  (cytosol)
   Genes: 1002368.3.peg.2974

13. diaminohydroxyphosphoribosylaminopryrimidine deaminase (25drapp), EC 3.5.4.26
   2,5-Diamino-6-(ribosylamino)-4-(3H)-pyrimidinone 5-phosphate + H2O + H+ => 5-Amino-6-(5-phosphoribosylamino)uracil + Ammonium  (cytosol)
   Genes: 1002368.3."2097_2_5.peg or 1002368.3.3854_2_5".peg

14. GTP diphosphokinase, EC 2.7.6.5
   ATP + GTP => AMP + Guanosine 3-diphosphate 5-triphosphate + H+  (cytosol)
   Genes: g.23117.CDS.1733 or g.23117.CDS.1775
   MetaNetX MNXR69192

15. 5-Nucleotidase (dTMP), EC 3.1.3.35, 3.1.3.5, 3.1.3.89
   H2O + NMN => phosphate + N-Ribosylnicotinamide  (cytosol)
   Genes: g.23117.CDS.2450 or g.23117.CDS.763
   MetaNetX MNXR15016

Genes: 1002368.3."2097_2_5.peg, 1002368.3.3854_2_5".peg, 1002368.3.1633_6.peg, g.23117.CDS.3031, g.23117.CDS.2099, g.23117.CDS.354, g.23117.CDS.2474, 1002368.3.502_17_19.peg, g.23117.CDS.2499, 1002368.3.2974.peg, 1002368.3.peg.2974, g.23117.CDS.1733, g.23117.CDS.1775, g.23117.CDS.2450, g.23117.CDS.763, 1002368.3.2098_8.peg, 1002368.3.3354_10.peg

Subsystem: Vitamin B2 metabolism